Clusters of the STRING functional association network
Organism: Calidris pugnax

Inactivation of APC/C via direct inhibition of the APC/C complex: MAD1L1 (Mitotic arrest deficient 1 like 1); ANAPC1 (Anaphase promoting complex subunit 1); BUB1 (BUB1 mitotic checkpoint serine/threonine kinase); UBE2C (Ubiquitin conjugating enzyme E2 C); CDC16 (Cell division cycle 16); ANAPC5 (Anaphase promoting complex subunit 5); ANAPC7 (Anaphase promoting complex subunit 7); CDC23 (Cell division cycle 23); ANAPC13 (Anaphase promoting complex subunit 13); FAM89A (Family with sequence similarity 89 member A); ANAPC10 (Anaphase promoting complex subunit 10); MAD2L1 (Mitotic arrest deficient 2 like 1); FZR1 (Fizzy and cell division cycle 20 related 1); CDC27 (Cell division cycle 27); ANAPC16 (Anaphase promoting complex subunit 16); BUB1B (BUB1 mitotic checkpoint serine/threonine kinase B); BICRA (BRD4 interacting chromatin remodeling complex associated protein); CDC26 (Cell division cycle 26); ANAPC2 (Anaphase promoting complex subunit 2); ANAPC4 (Anaphase promoting complex subunit 4); BUB3 (Mitotic checkpoint protein BUB3)
Anaphase-promoting complex: ANAPC1 (Anaphase promoting complex subunit 1); UBE2C (Ubiquitin conjugating enzyme E2 C); CDC16 (Cell division cycle 16); ANAPC5 (Anaphase promoting complex subunit 5); ANAPC7 (Anaphase promoting complex subunit 7); CDC23 (Cell division cycle 23); ANAPC13 (Anaphase promoting complex subunit 13); FAM89A (Family with sequence similarity 89 member A); ANAPC10 (Anaphase promoting complex subunit 10); FZR1 (Fizzy and cell division cycle 20 related 1); CDC27 (Cell division cycle 27); ANAPC16 (Anaphase promoting complex subunit 16); CDC26 (Cell division cycle 26); ANAPC2 (Anaphase promoting complex subunit 2); ANAPC4 (Anaphase promoting complex subunit 4)
Anaphase-promoting complex: ANAPC1 (Anaphase promoting complex subunit 1); CDC16 (Cell division cycle 16); ANAPC5 (Anaphase promoting complex subunit 5); ANAPC7 (Anaphase promoting complex subunit 7); CDC23 (Cell division cycle 23); FAM89A (Family with sequence similarity 89 member A); ANAPC10 (Anaphase promoting complex subunit 10); CDC27 (Cell division cycle 27); ANAPC2 (Anaphase promoting complex subunit 2); ANAPC4 (Anaphase promoting complex subunit 4)
Metaphase/anaphase transition of cell cycle, and Anaphase-promoting complex, subunit 10 (APC10): ANAPC7 (Anaphase promoting complex subunit 7); CDC23 (Cell division cycle 23); ANAPC10 (Anaphase promoting complex subunit 10); ANAPC2 (Anaphase promoting complex subunit 2); ANAPC4 (Anaphase promoting complex subunit 4)
Metaphase/anaphase transition of cell cycle, and Anaphase-promoting complex-dependent catabolic process: ANAPC1 (Anaphase promoting complex subunit 1); CDC16 (Cell division cycle 16); ANAPC5 (Anaphase promoting complex subunit 5); FAM89A (Family with sequence similarity 89 member A); CDC27 (Cell division cycle 27)
Mitotic checkpoint complex, and Mad3/BUB1 hoMad3/BUB1 homology region 1: MAD1L1 (Mitotic arrest deficient 1 like 1); BUB1 (BUB1 mitotic checkpoint serine/threonine kinase); MAD2L1 (Mitotic arrest deficient 2 like 1); BUB1B (BUB1 mitotic checkpoint serine/threonine kinase B); BUB3 (Mitotic checkpoint protein BUB3)
Cyclin, and Regulation of transcription involved in G1/S transition of mitotic cell cycle: CDK17 (Cyclin dependent kinase 17); CCNG2 (Cyclin G2); CCNG1 (Cyclin G1); CCNJL (Cyclin J like); WDFY2 (WD repeat and FYVE domain containing 2)
Cyclin-dependent protein kinase holoenzyme complex, and Cyclin-dependent protein serine/threonine kinase inhibitor activity: CCND1 (Cyclin D1); WEE2 (WEE2 oocyte meiosis inhibiting kinase); CDC25A (Cell division cycle 25A); PLK3 (Polo like kinase 3); CCNE2 (Cyclin E2); ENSCPUP00000004243 (annotation not available); CDKN1B (Cyclin dependent kinase inhibitor 1B); BRSK2 (BR serine/threonine kinase 2); CDK3 (Cyclin dependent kinase 3); SKP1 (S-phase kinase associated protein 1); CCNI (Cyclin I); LOC106898716 (G1/S-specific cyclin-D3-like); SKP2 (S-phase kinase associated protein 2); CKS2 (CDC28 protein kinase regulatory subunit 2); AUTS2 (Activator of transcription and developmental regulator AUTS2); CDK4 (Cyclin dependent kinase 4); CCNB3 (Cyclin B3); PKMYT1 (Protein kinase, membrane associated tyrosine/threonine 1); CDK6 (Cyclin dependent kinase 6); CDKN1A (Cyclin dependent kinase inhibitor 1A); CCNJ (Cyclin J); CCNE1 (Cyclin E1); CDKN2C (Cyclin dependent kinase inhibitor 2C); ENSCPUP00000018740 (annotation not available); CCNA1 (Cyclin A1); WEE1 (WEE1 G2 checkpoint kinase); ENSCPUP00000020354 (annotation not available); ENSCPUP00000020356 (annotation not available); CDK18 (Cyclin dependent kinase 18); ENSCPUP00000024624 (annotation not available); CCND2 (Cyclin D2); CUL1 (Cullin 1)
G1 Phase: CCND1 (Cyclin D1); CCNE2 (Cyclin E2); ENSCPUP00000004243 (annotation not available); CDKN1B (Cyclin dependent kinase inhibitor 1B); SKP1 (S-phase kinase associated protein 1); LOC106898716 (G1/S-specific cyclin-D3-like); SKP2 (S-phase kinase associated protein 2); CKS2 (CDC28 protein kinase regulatory subunit 2); CDK4 (Cyclin dependent kinase 4); CDK6 (Cyclin dependent kinase 6); CDKN1A (Cyclin dependent kinase inhibitor 1A); CCNE1 (Cyclin E1); CDKN2C (Cyclin dependent kinase inhibitor 2C); ENSCPUP00000018740 (annotation not available); CCNA1 (Cyclin A1); ENSCPUP00000020354 (annotation not available); ENSCPUP00000020356 (annotation not available); ENSCPUP00000024624 (annotation not available); CUL1 (Cullin 1)
TP53 Regulates Transcription of Genes Involved in G1 Cell Cycle Arrest, and Regulation of BACH1 activity: CCND1 (Cyclin D1); CCNE2 (Cyclin E2); ENSCPUP00000004243 (annotation not available); CDKN1B (Cyclin dependent kinase inhibitor 1B); SKP1 (S-phase kinase associated protein 1); SKP2 (S-phase kinase associated protein 2); CKS2 (CDC28 protein kinase regulatory subunit 2); CDK4 (Cyclin dependent kinase 4); CDKN1A (Cyclin dependent kinase inhibitor 1A); CCNE1 (Cyclin E1); CCNA1 (Cyclin A1); ENSCPUP00000020354 (annotation not available); ENSCPUP00000020356 (annotation not available); CUL1 (Cullin 1)
Mixed, incl. Regulation of BACH1 activity, and Cyclin E1-CDK2 complex: CDKN1B (Cyclin dependent kinase inhibitor 1B); SKP1 (S-phase kinase associated protein 1); SKP2 (S-phase kinase associated protein 2); CKS2 (CDC28 protein kinase regulatory subunit 2); CCNE1 (Cyclin E1); CCNA1 (Cyclin A1); CUL1 (Cullin 1)
Mixed, incl. G2/M DNA replication checkpoint, and M-phase inducer phosphatase: WEE2 (WEE2 oocyte meiosis inhibiting kinase); CDC25A (Cell division cycle 25A); PLK3 (Polo like kinase 3); BRSK2 (BR serine/threonine kinase 2); CDK3 (Cyclin dependent kinase 3); CCNI (Cyclin I); AUTS2 (Activator of transcription and developmental regulator AUTS2); CCNB3 (Cyclin B3); PKMYT1 (Protein kinase, membrane associated tyrosine/threonine 1); CCNJ (Cyclin J); WEE1 (WEE1 G2 checkpoint kinase); CDK18 (Cyclin dependent kinase 18)
Mixed, incl. G2/M DNA replication checkpoint, and M-phase inducer phosphatase: WEE2 (WEE2 oocyte meiosis inhibiting kinase); CDC25A (Cell division cycle 25A); PLK3 (Polo like kinase 3); CDK3 (Cyclin dependent kinase 3); CCNB3 (Cyclin B3); WEE1 (WEE1 G2 checkpoint kinase)
Mixed, incl. Spindle midzone, and Kinesin motor, catalytic domain. ATPase.: DLGAP5 (DLG associated protein 5); ASPM (Abnormal spindle microtubule assembly); KIF14 (Kinesin family member 14); LOC106895110 (Rac GTPase-activating protein 1-like); KIF2C (Kinesin family member 2C); BIRC5 (Baculoviral IAP repeat containing 5); ENSCPUP00000003908 (annotation not available); CDC20 (Cell division cycle 20); ARHGAP11A (Rho GTPase activating protein 11A); RACGAP1 (Rac GTPase activating protein 1); AURKA (Aurora kinase A); MELK (Maternal embryonic leucine zipper kinase); TTK (TTK protein kinase); TPX2 (TPX2 microtubule nucleation factor); KIF23 (Kinesin family member 23); ENSCPUP00000010264 (annotation not available); FOXM1 (Forkhead box M1); TACC3 (Transforming acidic coiled-coil containing protein 3); KIF20A (Kinesin family member 20A); LOC106895179 (Baculoviral IAP repeat-containing protein 5.1-like); KIF15 (Kinesin family member 15); PRC1 (Protein regulator of cytokinesis 1); KIF18B (Kinesin family member 18B); SHCBP1 (SHC binding and spindle associated 1); ECT2 (Epithelial cell transforming 2); CDK1 (Cyclin dependent kinase 1); KIF25 (Kinesin family member 25); CCNA2 (Cyclin A2); PBK (PDZ binding kinase); CEP55 (Centrosomal protein 55); KIF21A (Kinesin family member 21A); NUSAP1 (Nucleolar and spindle associated protein 1); CCNB1 (Cyclin B1); KNSTRN (Kinetochore localized astrin (SPAG5) binding protein); INCENP (Inner centromere protein); ENSCPUP00000022435 (annotation not available); CDCA8 (Cell division cycle associated 8); CCNB2 (Cyclin B2); KIF17 (Kinesin family member 17); CDCA2 (Cell division cycle associated 2); PLK1 (Serine/threonine-protein kinase PLK1-like); ENSCPUP00000025395 (annotation not available); KIF11 (Kinesin family member 11); KIF4A (Kinesin family member 4A); KIF18A (Kinesin family member 18A); CENPF (Centromere protein F); ENSCPUP00000027029 (annotation not available); SPAG5 (Sperm associated antigen 5)
Regulation of RAS by GAPs, and Contains two conserved F residues: ARHGAP5 (Rho GTPase activating protein 5); SPRED2 (Sprouty related EVH1 domain containing 2); RASAL3 (RAS protein activator like 3); SPRED1 (Sprouty related EVH1 domain containing 1); LOC106893171 (GTP-binding protein Rhes-like); REM1 (GTP-binding protein REM 1-like); RASA2 (RAS p21 protein activator 2); RAP2A (RAP2A, member of RAS oncogene family); NF1 (Neurofibromin 1); ENSCPUP00000021896 (annotation not available); ARHGAP35 (Rho GTPase activating protein 35); RASAL2 (RAS protein activator like 2); RASA1 (RAS p21 protein activator 1)
Mixed, incl. Spindle midzone, and Kinesin motor, catalytic domain. ATPase.: DLGAP5 (DLG associated protein 5); ASPM (Abnormal spindle microtubule assembly); KIF14 (Kinesin family member 14); LOC106895110 (Rac GTPase-activating protein 1-like); KIF2C (Kinesin family member 2C); BIRC5 (Baculoviral IAP repeat containing 5); CDC20 (Cell division cycle 20); ARHGAP11A (Rho GTPase activating protein 11A); RACGAP1 (Rac GTPase activating protein 1); AURKA (Aurora kinase A); MELK (Maternal embryonic leucine zipper kinase); TPX2 (TPX2 microtubule nucleation factor); KIF23 (Kinesin family member 23); ENSCPUP00000010264 (annotation not available); FOXM1 (Forkhead box M1); KIF20A (Kinesin family member 20A); LOC106895179 (Baculoviral IAP repeat-containing protein 5.1-like); KIF15 (Kinesin family member 15); PRC1 (Protein regulator of cytokinesis 1); KIF18B (Kinesin family member 18B); SHCBP1 (SHC binding and spindle associated 1); ECT2 (Epithelial cell transforming 2); CDK1 (Cyclin dependent kinase 1); KIF25 (Kinesin family member 25); CCNA2 (Cyclin A2); PBK (PDZ binding kinase); CEP55 (Centrosomal protein 55); KIF21A (Kinesin family member 21A); NUSAP1 (Nucleolar and spindle associated protein 1); CCNB1 (Cyclin B1); INCENP (Inner centromere protein); ENSCPUP00000022435 (annotation not available); CDCA8 (Cell division cycle associated 8); CCNB2 (Cyclin B2); KIF17 (Kinesin family member 17); PLK1 (Serine/threonine-protein kinase PLK1-like); ENSCPUP00000025395 (annotation not available); KIF11 (Kinesin family member 11); KIF4A (Kinesin family member 4A); KIF18A (Kinesin family member 18A); CENPF (Centromere protein F); ENSCPUP00000027029 (annotation not available); SPAG5 (Sperm associated antigen 5)
Mixed, incl. Chromosome passenger complex, and Activation of NIMA Kinases NEK9, NEK6, NEK7: DLGAP5 (DLG associated protein 5); ASPM (Abnormal spindle microtubule assembly); KIF2C (Kinesin family member 2C); BIRC5 (Baculoviral IAP repeat containing 5); CDC20 (Cell division cycle 20); ARHGAP11A (Rho GTPase activating protein 11A); AURKA (Aurora kinase A); MELK (Maternal embryonic leucine zipper kinase); TPX2 (TPX2 microtubule nucleation factor); FOXM1 (Forkhead box M1); PRC1 (Protein regulator of cytokinesis 1); CDK1 (Cyclin dependent kinase 1); CCNA2 (Cyclin A2); PBK (PDZ binding kinase); CEP55 (Centrosomal protein 55); NUSAP1 (Nucleolar and spindle associated protein 1); CCNB1 (Cyclin B1); INCENP (Inner centromere protein); CDCA8 (Cell division cycle associated 8); CCNB2 (Cyclin B2); PLK1 (Serine/threonine-protein kinase PLK1-like); ENSCPUP00000025395 (annotation not available); CENPF (Centromere protein F); ENSCPUP00000027029 (annotation not available); SPAG5 (Sperm associated antigen 5)
Mixed, incl. Microtubule end, and Nuclear microtubule: DLGAP5 (DLG associated protein 5); ASPM (Abnormal spindle microtubule assembly); KIF2C (Kinesin family member 2C); ARHGAP11A (Rho GTPase activating protein 11A); MELK (Maternal embryonic leucine zipper kinase); TPX2 (TPX2 microtubule nucleation factor); PRC1 (Protein regulator of cytokinesis 1); PBK (PDZ binding kinase); CEP55 (Centrosomal protein 55); NUSAP1 (Nucleolar and spindle associated protein 1); ENSCPUP00000025395 (annotation not available); CENPF (Centromere protein F); SPAG5 (Sperm associated antigen 5)
Mixed, incl. TSG101 and ALIX binding domain of CEP55, and Positive regulation of mitotic DNA damage checkpoint: DLGAP5 (DLG associated protein 5); ASPM (Abnormal spindle microtubule assembly); MELK (Maternal embryonic leucine zipper kinase); PBK (PDZ binding kinase); CEP55 (Centrosomal protein 55); NUSAP1 (Nucleolar and spindle associated protein 1)
Establishment or maintenance of actin cytoskeleton polarity, and GTPase-activator protein for Ras-like GTPases: REM1 (GTP-binding protein REM 1-like); RASA2 (RAS p21 protein activator 2); ARHGAP35 (Rho GTPase activating protein 35); RASAL2 (RAS protein activator like 2); RASA1 (RAS p21 protein activator 1)
Chromosome passenger complex, and Activation of NIMA Kinases NEK9, NEK6, NEK7: BIRC5 (Baculoviral IAP repeat containing 5); CDC20 (Cell division cycle 20); AURKA (Aurora kinase A); FOXM1 (Forkhead box M1); CDK1 (Cyclin dependent kinase 1); CCNA2 (Cyclin A2); CCNB1 (Cyclin B1); INCENP (Inner centromere protein); CDCA8 (Cell division cycle associated 8); CCNB2 (Cyclin B2); PLK1 (Serine/threonine-protein kinase PLK1-like); ENSCPUP00000027029 (annotation not available)
Activation of NIMA Kinases NEK9, NEK6, NEK7, and Cyclin-A N-terminal APC/C binding region: CDC20 (Cell division cycle 20); CDK1 (Cyclin dependent kinase 1); CCNA2 (Cyclin A2); CCNB1 (Cyclin B1); CCNB2 (Cyclin B2); PLK1 (Serine/threonine-protein kinase PLK1-like)
Kinesin motor, catalytic domain. ATPase.: KIF14 (Kinesin family member 14); LOC106895110 (Rac GTPase-activating protein 1-like); KIF23 (Kinesin family member 23); KIF20A (Kinesin family member 20A); KIF15 (Kinesin family member 15); KIF18B (Kinesin family member 18B); ECT2 (Epithelial cell transforming 2); KIF25 (Kinesin family member 25); KIF21A (Kinesin family member 21A); KIF17 (Kinesin family member 17); KIF11 (Kinesin family member 11); KIF4A (Kinesin family member 4A); KIF18A (Kinesin family member 18A)
Plus-end-directed microtubule motor activity: KIF14 (Kinesin family member 14); KIF15 (Kinesin family member 15); KIF17 (Kinesin family member 17); KIF11 (Kinesin family member 11); KIF18A (Kinesin family member 18A)
NMS complex, and MIS12/MIND type complex: NSL1 (NSL1 component of MIS12 kinetochore complex); BATF3 (Basic leucine zipper ATF-like transcription factor 3); BATF (Basic leucine zipper ATF-like transcription factor); DSN1 (DSN1 component of MIS12 kinetochore complex); SPC25 (SPC25 component of NDC80 kinetochore complex); MIS12 (MIS12 kinetochore complex component); NDC80 (NDC80 kinetochore complex component); KNL1 (Kinetochore scaffold 1); PMF1 (Polyamine-modulated factor 1-like); NUF2 (NUF2 component of NDC80 kinetochore complex)
MIS12/MIND type complex: NSL1 (NSL1 component of MIS12 kinetochore complex); DSN1 (DSN1 component of MIS12 kinetochore complex); MIS12 (MIS12 kinetochore complex component); KNL1 (Kinetochore scaffold 1); PMF1 (Polyamine-modulated factor 1-like)
Cohesin Loading onto Chromatin, and Condensin complex: SMC1A (Structural maintenance of chromosomes protein 1A-like); STAG2 (Stromal antigen 2); SMC3 (Structural maintenance of chromosomes 3); SMC1B (Structural maintenance of chromosomes 1B); PDS5A (PDS5 cohesin associated factor A); NCAPH (non-SMC condensin I complex subunit H); ENSCPUP00000008283 (annotation not available); NCAPD2 (non-SMC condensin I complex subunit D2); NIPBL (NIPBL cohesin loading factor); LOC106895013 (Shugoshin-like 2); ENSCPUP00000008847 (annotation not available); LOC106898814 (Cohesin subunit SA-2-like); RAD21 (RAD21 cohesin complex component); ESCO1 (Establishment of sister chromatid cohesion N-acetyltransferase 1); ENSCPUP00000018628 (annotation not available); ENSCPUP00000018631 (annotation not available); ESCO2 (Establishment of sister chromatid cohesion N-acetyltransferase 2); PDS5B (PDS5 cohesin associated factor B); SMC2 (Structural maintenance of chromosomes 2); STAG1 (Stromal antigen 1); MAU2 (MAU2 sister chromatid cohesion factor); SMC4 (Structural maintenance of chromosomes 4); NCAPG2 (non-SMC condensin II complex subunit G2); NCAPG (non-SMC condensin I complex subunit G); NCAPD3 (non-SMC condensin II complex subunit D3)
Cohesin Loading onto Chromatin: SMC1A (Structural maintenance of chromosomes protein 1A-like); STAG2 (Stromal antigen 2); SMC3 (Structural maintenance of chromosomes 3); SMC1B (Structural maintenance of chromosomes 1B); PDS5A (PDS5 cohesin associated factor A); ENSCPUP00000008283 (annotation not available); NIPBL (NIPBL cohesin loading factor); LOC106895013 (Shugoshin-like 2); ENSCPUP00000008847 (annotation not available); LOC106898814 (Cohesin subunit SA-2-like); RAD21 (RAD21 cohesin complex component); ESCO1 (Establishment of sister chromatid cohesion N-acetyltransferase 1); ESCO2 (Establishment of sister chromatid cohesion N-acetyltransferase 2); PDS5B (PDS5 cohesin associated factor B); STAG1 (Stromal antigen 1); MAU2 (MAU2 sister chromatid cohesion factor)
Cohesin Loading onto Chromatin: SMC1A (Structural maintenance of chromosomes protein 1A-like); STAG2 (Stromal antigen 2); SMC3 (Structural maintenance of chromosomes 3); SMC1B (Structural maintenance of chromosomes 1B); PDS5A (PDS5 cohesin associated factor A); NIPBL (NIPBL cohesin loading factor); ENSCPUP00000008847 (annotation not available); LOC106898814 (Cohesin subunit SA-2-like); RAD21 (RAD21 cohesin complex component); PDS5B (PDS5 cohesin associated factor B); STAG1 (Stromal antigen 1)
Meiotic cohesin complex, and STAG domain: SMC3 (Structural maintenance of chromosomes 3); SMC1B (Structural maintenance of chromosomes 1B); PDS5A (PDS5 cohesin associated factor A); ENSCPUP00000008847 (annotation not available); LOC106898814 (Cohesin subunit SA-2-like)
WH1 domain, and Rap protein signal transduction: SPRED2 (Sprouty related EVH1 domain containing 2); SPRED1 (Sprouty related EVH1 domain containing 1); RAP2A (RAP2A, member of RAS oncogene family); NF1 (Neurofibromin 1); ENSCPUP00000021896 (annotation not available)
Positive regulation of chromosome condensation: NCAPH (non-SMC condensin I complex subunit H); NCAPD2 (non-SMC condensin I complex subunit D2); SMC2 (Structural maintenance of chromosomes 2); SMC4 (Structural maintenance of chromosomes 4); NCAPG (non-SMC condensin I complex subunit G)
Mixed, incl. Ubiquitin conjugating enzyme activity, and Ubiquitin activating enzyme activity: ENSCPUP00000000599 (annotation not available); UBE2A (Ubiquitin conjugating enzyme E2 A); UBL7 (Ubiquitin like 7); BIRC6 (Baculoviral IAP repeat containing 6); ENSCPUP00000003594 (annotation not available); UBE2B (Ubiquitin conjugating enzyme E2 B); OASL (2'-5'-oligoadenylate synthase 1-like); UBE2K (Ubiquitin conjugating enzyme E2 K); LOC106900434 (Cullin-9-like); UBE2H (Ubiquitin conjugating enzyme E2 H); RNF144B (Ring finger protein 144B); UBE2E3 (Ubiquitin conjugating enzyme E2 E3); UBE2V1 (Ubiquitin-conjugating enzyme E2 variant 1); MIB2 (Mindbomb E3 ubiquitin protein ligase 2); ENSCPUP00000008288 (annotation not available); UBE2L5 (Ubiquitin conjugating enzyme E2 L3); UBE2G1 (Ubiquitin conjugating enzyme E2 G1); CDC34 (Cell division cycle 34); OTUB1 (OTU deubiquitinase, ubiquitin aldehyde binding 1); PDZRN4 (PDZ domain containing ring finger 4); UBOX5 (U-box domain containing 5); ZFAND4 (Zinc finger AN1-type containing 4); ENSCPUP00000013393 (annotation not available); UBE2J1 (Ubiquitin conjugating enzyme E2 J1); LOC106902074 (Ubiquitin carboxyl-terminal hydrolase CYLD-like); UBE2E1 (Ubiquitin conjugating enzyme E2 E1); WAPL (WAPL cohesin release factor); UBE2D2 (Ubiquitin conjugating enzyme E2 D2); KDM6A (Lysine demethylase 6A); HECTD3 (HECT domain E3 ubiquitin protein ligase 3); UBA7 (Ubiquitin like modifier activating enzyme 7); TRIP12 (Thyroid hormone receptor interactor 12); RIPK4 (Receptor interacting serine/threonine kinase 4); UBE2J2 (Ubiquitin conjugating enzyme E2 J2); CYLD (CYLD lysine 63 deubiquitinase); UBE2Z (Ubiquitin conjugating enzyme E2 Z); UBE2D1 (Ubiquitin conjugating enzyme E2 D1); UBE2Q2 (Ubiquitin conjugating enzyme E2 Q2); UBR1 (Ubiquitin protein ligase E3 component n-recognin 1); UBE2QL1 (Ubiquitin conjugating enzyme E2 Q family like 1); UBA6 (Ubiquitin like modifier activating enzyme 6); TRAF7 (TNF receptor associated factor 7); UBE2W (Ubiquitin conjugating enzyme E2 W); UBE2D3 (Ubiquitin conjugating enzyme E2 D3); RNF20 (Ring finger protein 20); UBE2R2 (Ubiquitin conjugating enzyme E2 R2); LOC106890488 (E3 ubiquitin-protein ligase RNF19B-like); RPS27A (Ribosomal protein S27a); ARIH1 (Ariadne RBR E3 ubiquitin protein ligase 1); UBE2Q1 (Ubiquitin conjugating enzyme E2 Q1); ENSCPUP00000027048 (annotation not available); RNF19B (Ring finger protein 19B); ENSCPUP00000028295 (annotation not available); ENSCPUP00000028296 (annotation not available); UBE2V2 (Ubiquitin conjugating enzyme E2 V2); PDZRN3 (PDZ domain containing ring finger 3)
Mixed, incl. Ubiquitin conjugating enzyme activity, and Ubiquitin activating enzyme activity: ENSCPUP00000000599 (annotation not available); UBE2A (Ubiquitin conjugating enzyme E2 A); UBL7 (Ubiquitin like 7); BIRC6 (Baculoviral IAP repeat containing 6); ENSCPUP00000003594 (annotation not available); UBE2B (Ubiquitin conjugating enzyme E2 B); OASL (2'-5'-oligoadenylate synthase 1-like); UBE2K (Ubiquitin conjugating enzyme E2 K); UBE2H (Ubiquitin conjugating enzyme E2 H); RNF144B (Ring finger protein 144B); UBE2E3 (Ubiquitin conjugating enzyme E2 E3); UBE2V1 (Ubiquitin-conjugating enzyme E2 variant 1); MIB2 (Mindbomb E3 ubiquitin protein ligase 2); ENSCPUP00000008288 (annotation not available); UBE2L5 (Ubiquitin conjugating enzyme E2 L3); UBE2G1 (Ubiquitin conjugating enzyme E2 G1); CDC34 (Cell division cycle 34); OTUB1 (OTU deubiquitinase, ubiquitin aldehyde binding 1); PDZRN4 (PDZ domain containing ring finger 4); UBOX5 (U-box domain containing 5); ZFAND4 (Zinc finger AN1-type containing 4); ENSCPUP00000013393 (annotation not available); UBE2J1 (Ubiquitin conjugating enzyme E2 J1); LOC106902074 (Ubiquitin carboxyl-terminal hydrolase CYLD-like); UBE2E1 (Ubiquitin conjugating enzyme E2 E1); UBE2D2 (Ubiquitin conjugating enzyme E2 D2); KDM6A (Lysine demethylase 6A); UBA7 (Ubiquitin like modifier activating enzyme 7); RIPK4 (Receptor interacting serine/threonine kinase 4); UBE2J2 (Ubiquitin conjugating enzyme E2 J2); CYLD (CYLD lysine 63 deubiquitinase); UBE2Z (Ubiquitin conjugating enzyme E2 Z); UBE2D1 (Ubiquitin conjugating enzyme E2 D1); UBE2Q2 (Ubiquitin conjugating enzyme E2 Q2); UBE2QL1 (Ubiquitin conjugating enzyme E2 Q family like 1); UBA6 (Ubiquitin like modifier activating enzyme 6); TRAF7 (TNF receptor associated factor 7); UBE2W (Ubiquitin conjugating enzyme E2 W); UBE2D3 (Ubiquitin conjugating enzyme E2 D3); RNF20 (Ring finger protein 20); UBE2R2 (Ubiquitin conjugating enzyme E2 R2); LOC106890488 (E3 ubiquitin-protein ligase RNF19B-like); RPS27A (Ribosomal protein S27a); ARIH1 (Ariadne RBR E3 ubiquitin protein ligase 1); UBE2Q1 (Ubiquitin conjugating enzyme E2 Q1); ENSCPUP00000027048 (annotation not available); RNF19B (Ring finger protein 19B); ENSCPUP00000028295 (annotation not available); ENSCPUP00000028296 (annotation not available); UBE2V2 (Ubiquitin conjugating enzyme E2 V2); PDZRN3 (PDZ domain containing ring finger 3)
